A KEGG organism pathway
Organism: Allobaculum mucilyticum (Prokaryotes > Bacteria > other Bacillota > Allobaculum)
The steps and any description are KEGG's general ones. This genome's genes are matched to them by orthology.

Reactions:
* Nicotinate D-ribonucleotide <=> Deamino-NAD+. ATP + Nicotinate D-ribonucleotide <=> Diphosphate + Deamino-NAD+ (R03005, EC 2.7.7.18). Catalysed by nicotinate-nucleotide adenylyltransferase: nadD (KWG62_07640).
* Deamino-NAD+ => NAD+. ATP + Deamino-NAD+ + L-Glutamine + H2O <=> AMP + Diphosphate + NAD+ + L-Glutamate (R00257, EC 6.3.5.1). Catalysed by NAD+ synthase (glutamine-hydrolysing): KWG62_11060.
* Nicotinate D-ribonucleotide <=> Nicotinate. Nicotinate D-ribonucleotide + Diphosphate + ADP + Orthophosphate <=> Nicotinate + 5-Phospho-alpha-D-ribose 1-diphosphate + ATP + H2O + H+ (R01724, EC 6.3.4.21). Catalysed by nicotinate phosphoribosyltransferase: KWG62_10115.
* Nicotinamide D-ribonucleotide <=> NAD+. ATP + Nicotinamide D-ribonucleotide <=> Diphosphate + NAD+ (R00137, EC 2.7.7.18). Catalysed by nicotinate-nucleotide adenylyltransferase: nadD.
* NAD+ => NADP+. ATP + NAD+ <=> ADP + NADP+ (R00104, EC 2.7.1.23). Catalysed by NAD+ kinase: KWG62_06210.
* NAD+ => Nicotinamide. NAD+ + Histone N6-acetyl-L-lysine + H2O <=> Nicotinamide + Histone-L-lysine + O-Acetyl-ADP-ribose + H+ (R10633, EC 2.3.1.286). Catalysed by NAD-dependent protein deacetylase/lipoamidase: KWG62_03250.
* NAD+ => Nicotinamide. NAD+ + Protein N6-acetyl-L-lysine + H2O <=> Nicotinamide + Protein lysine + O-Acetyl-ADP-ribose + H+ (R10634, EC 2.3.1.286). Catalysed by NAD-dependent protein deacetylase/lipoamidase: KWG62_03250.

The pathway described above: Nicotinate and nicotinamide metabolism - Allobaculum mucilyticum
KEGG pathway amuo00760
Class: Metabolism > Metabolism of cofactors and vitamins
